Organism: Nocardioides thalensis. Proteins placed by automatic annotation (unreviewed entries).

Sub-pathway: L-kynurenine from L-tryptophan
Step 1 of 2: tryptophan 2,3-dioxygenase (EC 1.13.11.11). Genes: kynA (HNR19_002105, A0A853C2K2)
  L-tryptophan + O2 = N-formyl-L-kynurenine [RHEA:24536]

Pathway: L-tryptophan degradation via kynurenine pathway (amino-acid degradation) in Nocardioides thalensis.
